# Amino acid metabolism > biosynthesis > pyruvate family > alanine > alanine aminotransferase

Organism: Glycine max
Source: MapMan bin assignment (PLAZA 5.0)

Genes assigned to this bin (2):
- LOC100776235 (alanine aminotransferase 2)
- ALAAT1 (alanine aminotransferase 1)

Identifier: 4.1.3.1.1
Parent bin: Amino acid metabolism > biosynthesis > pyruvate family > alanine
